One subsystem of AGORA2 Ochrobactrum anthropi CTS 325, a genome-scale metabolic model of Ochrobactrum anthropi CTS 325, version 2.01: 14 reactions and 19 genes.
Reactions are grouped by the subsystem they have in other AGORA2 strains.

1. 1-pyrroline-5-carboxylate dehydrogenase, EC 1.5.1.12
   1-Pyrroline-5-carboxylate + 2 H2O + NAD+ => L-glutamate + H+ + NADH  (cytoplasm)
   Genes: Q7K_RS0108105

2. 4-aminobutyrate transaminase, EC 2.6.1.19
   4-Aminobutanoate + 2-Oxoglutarate <=> L-glutamate + Succinic semialdehyde  (cytoplasm)
   Genes: Q7K_RS0106250

3. L-Alanine Transaminase, EC 2.6.1.2
   2-Oxoglutarate + L-alanine <=> L-glutamate + Pyruvate  (cytoplasm)

4. L-Glutamate: 2-Amino-3-phosphonopropanoate aminotransferase
   3-Phosphonopyruvate + L-glutamate <=> 2-Oxoglutarate + Phosphonoalanine  (cytoplasm)
   Genes: WP_010658215.1

5. D-alanine transaminase, EC 2.6.1.21
   2-Oxoglutarate + D-alanine <=> D-Glutamate + Pyruvate  (cytoplasm)
   Genes: Q7K_RS0110565 or Q7K_RS0106695 or IR196_RS18875

6. D-Glutamate hydro-lyase (cyclizing)
   D-Glutamate <=> 5-Oxo-D-proline + H2O  (cytoplasm)
   Genes: IR196_RS09705 or Q7K_RS0101810

7. glutamate racemase, EC 5.1.1.3
   D-Glutamate <=> L-glutamate  (cytoplasm)
   Genes: 1151114.3.215.peg or 1151114.3.2573.peg

8. ATP:L-glutamate 1-phosphotransferase
   ATP + L-glutamate + H+ <=> ADP + L-Glutamyl 1-phosphate  (cytoplasm)
   Genes: IR196_RS20165 or Q7K_RS0120730

9. Glutamine Synthetase, EC 6.3.1.2
   ATP + L-glutamate + Ammonium => ADP + L-glutamine + H+ + phosphate  (cytoplasm)
   Genes: 1151114.3.2667_18.peg

10. L-Glutamate:NADP+ oxidoreductase (transaminating), EC 1.4.1.13
   2 L-glutamate + NADP+ <=> 2-Oxoglutarate + L-glutamine + H+ + NADPH  (cytoplasm)
   Genes: Q7K_RS0116780 and Q7K_RS0116785

11. glutamate dehydrogenase (NADP), EC 1.4.1.4
   L-glutamate + H2O + NADP+ <=> 2-Oxoglutarate + H+ + NADPH + Ammonium  (cytoplasm)
   Genes: 1151114.3.622_8.peg

12. glutamate synthase (NADH2), EC 1.4.1.13
   2-Oxoglutarate + L-glutamine + H+ + NADH => 2 L-glutamate + NAD+  (cytoplasm)
   Genes: 1151114.3.3294_1.peg or 1151114.3.3295_2.peg

13. glutamate dehydrogenase (NAD), EC 1.4.1.4
   L-glutamate + H2O + NAD+ => 2-Oxoglutarate + H+ + NADH + Ammonium  (cytoplasm)
   Genes: 1151114.3.4173_7.peg

14. 1-pyrroline-5-carboxylate dehydrogenase, EC 1.5.1.12
   L-Glutamate 5-semialdehyde + H2O + NAD+ => L-glutamate + 2 H+ + NADH  (cytoplasm)
   Genes: Q7K_RS0108105

Genes: Q7K_RS0106250, Q7K_RS0110565, Q7K_RS0106695, IR196_RS18875, WP_010658215.1, IR196_RS20165, Q7K_RS0120730, 1151114.3.2667_18.peg, 1151114.3.4173_7.peg, 1151114.3.622_8.peg, IR196_RS09705, Q7K_RS0101810, Q7K_RS0116780, Q7K_RS0116785, 1151114.3.215.peg, 1151114.3.2573.peg, 1151114.3.3294_1.peg, 1151114.3.3295_2.peg, Q7K_RS0108105

Subsystem: Glutamate metabolism